AGORA2 Enterococcus faecalis ERR2221228: Reactions with no subsystem
Organism: Enterococcus faecalis ERR2221228
11 reactions and 11 genes.

1. ATP synthase (four protons for one ATP), EC 3.6.3.14
   ADP [cytosol] + 4 H+ [extracellular space] + phosphate [cytosol] → ATP [cytosol] + H2O [cytosol] + 3 H+ [cytosol]
   Genes: ERR2221228.contigs.RAST.CDS.2297 and unknown genes and ERR2221228.contigs.RAST.CDS.2298 and ERR2221228.contigs.RAST.CDS.2294 and unknown gene and ERR2221228.contigs.RAST.CDS.2296 and ERR2221228.contigs.RAST.CDS.2295 and unknown gene

2. cytochrome oxidase bd (ubiquinol-8: 2 protons), EC 1.10.3.14
   2 H+ [cytosol] + 0.5 O2 [cytosol] + Ubiquinol-8 [cytosol] → H2O [cytosol] + 2 H+ [extracellular space] + Ubiquinone-8 [cytosol]
   Genes: (ERR2221228.contigs.RAST.CDS.2043 and ERR2221228.contigs.RAST.CDS.2044) or (ERR2221228.contigs.RAST.CDS.2041 and unknown genes and ERR2221228.contigs.RAST.CDS.2042 and unknown genes

3. frdo, EC 1.18.1.2
   Reduced ferredoxin + NADP+ → Oxidized ferredoxin + H+ + NADPH  (cytosol)

4. hydrogenase (ubiquinone-8: 2 protons), EC 1.12.99.6
   Hydrogen [cytosol] + 2 H+ [cytosol] + Ubiquinone-8 [cytosol] → 2 H+ [extracellular space] + Ubiquinol-8 [cytosol]
   Genes: unknown genes and ERR2221228.contigs.RAST.CDS.2044 and unknown gene

5. NADH dehydrogenase (ubiquinone-8 ), EC 1.6.5.3
   H+ + NADH + Ubiquinone-8 → NAD+ + Ubiquinol-8  (cytosol)
   Genes: ERR2221228.contigs.RAST.CDS.2038 or ERR2221228.contigs.RAST.CDS.1678

6. cytochrome oxidase bd (menaquinol-8: 2 protons), EC 1.10.3.12
   2 H+ [cytosol] + Menaquinol 8 [cytosol] + 0.5 O2 [cytosol] → H2O [cytosol] + 2 H+ [extracellular space] + Menaquinone 8 [cytosol]
   Genes: ERR2221228.contigs.RAST.CDS.2044 or ERR2221228.contigs.RAST.CDS.2043

7. NADH dehydrogenase (menaquinone-8 & 0 protons), EC 1.6.5.3
   H+ + Menaquinone 8 + NADH → Menaquinol 8 + NAD+  (cytosol)
   Genes: ERR2221228.contigs.RAST.CDS.1678 or ERR2221228.contigs.RAST.CDS.2038

8. Trimethylamine N-oxide reductase (menaquinol 8), EC 1.6.6.9
   H+ + Menaquinol 8 + Trimethylamine N-oxide → H2O + Menaquinone 8 + trimethylamine  (cytosol)

9. bio1
   0.0030965 10-Formyltetrahydrofolate + 0.0030965 2-Demethylmenaquinone 8 + 0.0030965 5-Methyltetrahydrofolate + 0.0030965 acyl carrier protein + 0.025011 Peptidoglycan polymer (n subunits) + 0.0030965 Adenosylcobalamin + 0.42793 L-alanine + 0.0030965 S-Adenosyl-L-methionine + 0.2467 L-arginine + 0.20083 L-asparagine + 0.20083 L-aspartate + 40.1102 ATP + 0.0030965 calcium(2+) + 0.0030965 Chloride + 0.010648 cardiolipin (tetraoctadecanoyl, n-C18:0) + 0.010648 cardiolipin (14-methyl-hexadecanoyl, anteiso-C17) + 0.010648 cardiolipin (15-methyl-hexadecanoyl, iso-C17) + 0.0030965 CoA + 0.0030965 Co2+ + 0.084104 CTP + 0.0030965 Cu2+ + 0.076147 L-cysteine + 0.020047 dATP + 0.011999 dCTP + 0.011999 dGTP + DNA replication + 0.020047 dTTP + 0.0030965 FAD + 0.0030965 Fe2+ + 0.0030965 Fe3+ + 0.21909 L-glutamine + 0.21909 L-glutamate + 0.50987 Glycine + 0.001806 glycerol teichoic acid (n=45), linked, unsubstituted + 0.001806 glycerol teichoic acid (n=45), linked, D-ala substituted + 0.001806 glycerol teichoic acid (n=45), linked, glucose substituted + 0.0030965 Reduced glutathione + 0.13541 GTP + 35.5403 H2O + 0.079264 L-histidine + 0.2418 L-isoleucine + 0.0030965 potassium + 0.37539 L-leucine + 0.28544 L-lysine + 0.1278 L-methionine + 0.0030965 magnesium + 0.0030965 Mn2+ + 0.0030965 Menaquinone 8 + 0.0030965 NAD+ + 0.0030965 NADP+ + 0.010648 phosphatidylethanolamine (dioctadecanoyl, n-C18:0) + 0.010648 Phosphatidylethanolamine (14-methyl-hexadecanoyl, anteiso-C17) + 0.010648 Phosphatidylethanolamine (15-methyl-hexadecanoyl, iso-C17) + 0.010648 Phosphatidylglycerol (dioctadecanoyl, n-C18:0) + 0.010648 Phosphatidylglycerol (14-methyl-hexadecanoyl, anteiso-C17) + 0.010648 Phosphatidylglycerol (15-methyl-hexadecanoyl, iso-C17) + 0.15452 L-phenylalanine + 0.0030965 Protoheme + 0.18435 L-proline + Protein biosynthesis + 0.0030965 Putrescine + 0.0030965 Pyridoxal 5-phosphate + 0.0030965 Ubiquinone-8 + 0.0030965 Riboflavin + RNA transcription + 0.17946 L-serine + 0.0030965 Siroheme + 0.0030965 sulfate + 0.0030965 Spermidine + 0.001885 minor teichoic acid (acetylgalactosamine glucose phosphate, n=30) + 0.0030965 5,6,7,8-Tetrahydrofolate + 0.0030965 Thiamine diphosphate + 0.21107 L-threonine + 0.047202 L-tryptophan + 0.12068 L-tyrosine + 0.025011 Undecaprenyl diphosphate + 0.090832 UTP + 0.35223 L-valine + 0.0030965 Zinc → 0.025011 Peptidoglycan polymer (n-1 subunits) + 40 ADP + 0.0030965 apoprotein + Produced biomass + 0.0030965 Cobinamide + 0.0030965 5,6-Dimethylbenzimidazole + 40 H+ + 39.9969 phosphate + 0.48461 Diphosphate  (cytosol)

10. NADH dehydrogenase (demethylmenaquinone-8 & 0 protons), EC 1.6.5.3
   2-Demethylmenaquinone 8 + H+ + NADH → 2-Demethylmenaquinol 8 + NAD+  (cytosol)
   Genes: ERR2221228.contigs.RAST.CDS.2038 or ERR2221228.contigs.RAST.CDS.1678

11. Trimethylamine N-oxide reductase (demethylmenaquinol 8), EC 1.6.6.9
   2-Demethylmenaquinol 8 + H+ + Trimethylamine N-oxide → 2-Demethylmenaquinone 8 + H2O + trimethylamine  (cytosol)

Genes: ERR2221228.contigs.RAST.CDS.2297, ERR2221228.contigs.RAST.CDS.2298, ERR2221228.contigs.RAST.CDS.2294, ERR2221228.contigs.RAST.CDS.2296, ERR2221228.contigs.RAST.CDS.2295, ERR2221228.contigs.RAST.CDS.2043, ERR2221228.contigs.RAST.CDS.2044, ERR2221228.contigs.RAST.CDS.2041, ERR2221228.contigs.RAST.CDS.2042, ERR2221228.contigs.RAST.CDS.1678, ERR2221228.contigs.RAST.CDS.2038